Organism: Utricularia gibba
Source: MapMan bin assignment (PLAZA 5.0)

Genes assigned to this bin (1):
- unitig_0.g2695

MapMan bin: RNA biosynthesis > RNA polymerase II-dependent transcription > RNA polymerase-II phosphorylation/dephosphorylation > group-II phosphatase
Identifier: 15.3.2.3
Parent bin: RNA biosynthesis > RNA polymerase II-dependent transcription > RNA polymerase-II phosphorylation/dephosphorylation
